Histidine metabolism - Micromonospora terminaliae
KEGG pathway mtem00340
Organism: Micromonospora terminaliae (Prokaryotes > Bacteria > Actinomycetota > Micromonospora)
Projected from a reference pathway through KEGG orthologs, so not all of it need apply to this organism.
Class: Metabolism > Amino acid metabolism

## Histidine biosynthesis, PRPP => histidine (module M00026, complete in this genome)
1) 5-Phospho-alpha-D-ribose 1-diphosphate <=> 1-(5-Phospho-D-ribosyl)-ATP. 1-(5-Phospho-D-ribosyl)-ATP + Diphosphate <=> ATP + 5-Phospho-alpha-D-ribose 1-diphosphate (R01071, EC 2.4.2.17). Catalysed by ATP phosphoribosyltransferase: GCE86_05270.
2) 1-(5-Phospho-D-ribosyl)-ATP => Phosphoribosyl-AMP. 1-(5-Phospho-D-ribosyl)-ATP + H2O <=> Phosphoribosyl-AMP + Diphosphate (R04035, EC 3.6.1.31). Catalysed by phosphoribosyl-ATP pyrophosphohydrolase: GCE86_05265.
3) Phosphoribosyl-AMP => 5-(5-Phospho-D-ribosylaminoformimino)-1-(5-phosphoribosyl)-imidazole-4-carboxamide. Phosphoribosyl-AMP + H2O <=> 5-(5-Phospho-D-ribosylaminoformimino)-1-(5-phosphoribosyl)-imidazole-4-carboxamide (R04037, EC 3.5.4.19). Catalysed by phosphoribosyl-AMP cyclohydrolase: hisI (GCE86_16475).
4) 5-(5-Phospho-D-ribosylaminoformimino)-1-(5-phosphoribosyl)-imidazole-4-carboxamide <=> N-(5'-Phospho-D-1'-ribulosylformimino)-5-amino-1-(5''-phospho-D-ribosyl)-4-imidazolecarboxamide (R04640, EC 5.3.1.16). Catalysed by phosphoribosyl isomerase A: priA (GCE86_16580).
5) N-(5'-Phospho-D-1'-ribulosylformimino)-5-amino-1-(5''-phospho-D-ribosyl)-4-imidazolecarboxamide => D-erythro-1-(Imidazol-4-yl)glycerol 3-phosphate. N-(5'-Phospho-D-1'-ribulosylformimino)-5-amino-1-(5''-phospho-D-ribosyl)-4-imidazolecarboxamide + L-Glutamine <=> D-erythro-1-(Imidazol-4-yl)glycerol 3-phosphate + 1-(5'-Phosphoribosyl)-5-amino-4-imidazolecarboxamide + L-Glutamate (R04558, EC 4.3.2.10). Catalysed by imidazole glycerol-phosphate synthase subunit HisF: hisF (GCE86_16555); imidazole glycerol-phosphate synthase subunit HisH: hisH (GCE86_16590).
6) D-erythro-1-(Imidazol-4-yl)glycerol 3-phosphate => 3-(Imidazol-4-yl)-2-oxopropyl phosphate. D-erythro-1-(Imidazol-4-yl)glycerol 3-phosphate <=> 3-(Imidazol-4-yl)-2-oxopropyl phosphate + H2O (R03457, EC 4.2.1.19). Catalysed by imidazoleglycerol-phosphate dehydratase: hisB (GCE86_16595).
7) 3-(Imidazol-4-yl)-2-oxopropyl phosphate <=> L-Histidinol phosphate. L-Histidinol phosphate + 2-Oxoglutarate <=> 3-(Imidazol-4-yl)-2-oxopropyl phosphate + L-Glutamate (R03243, EC 2.6.1.9). Catalysed by histidinol-phosphate aminotransferase: GCE86_16600, GCE86_19535, hisC (GCE86_23730).
8) L-Histidinol phosphate => L-Histidinol. L-Histidinol phosphate + H2O <=> L-Histidinol + Orthophosphate (R03013, EC 3.1.3.15). Catalysed by histidinol-phosphatase: hisN (GCE86_20915).
9) L-Histidinol => L-Histidinal. L-Histidinol + NAD+ <=> L-Histidinal + NADH + H+ (R03012, EC 1.1.1.23). Catalysed by histidinol dehydrogenase: hisD (GCE86_16605).
10) L-Histidinal => L-Histidine. L-Histidinal + H2O + NAD+ <=> L-Histidine + NADH + H+ (R01163, EC 1.1.1.23). Catalysed by histidinol dehydrogenase: hisD.

## Ergothioneine biosynthesis, bacteria, histidine => ergothioneine (module M01062, partly present)
1) L-Glutamate + L-Cysteine => gamma-L-Glutamyl-L-cysteine. ATP + L-Glutamate + L-Cysteine <=> ADP + Orthophosphate + gamma-L-Glutamyl-L-cysteine (R00894, EC 6.3.2.2). Catalysed by glutamate---cysteine ligase: egtA (GCE86_13010).
2) New starting compound: L-Histidine => Hercynine. L-Histidine + 3 S-Adenosyl-L-methionine + H+ <=> Hercynine + 3 S-Adenosyl-L-homocysteine (R01169, EC 2.1.1.44). Catalysed by L-histidine Nalpha-methyltransferase: egtD (GCE86_12995).
3) gamma-L-Glutamyl-L-cysteine + Hercynine => gamma-L-Glutamyl-S-(hercyn-2-yl)-L-cysteine S-oxide. Hercynine + gamma-L-Glutamyl-L-cysteine + Oxygen <=> gamma-L-Glutamyl-S-(hercyn-2-yl)-L-cysteine S-oxide + H2O (R11013, EC 1.14.99.50). Catalysed by gamma-glutamyl hercynylcysteine S-oxide synthase: egtB (GCE86_13005).
4) gamma-L-Glutamyl-S-(hercyn-2-yl)-L-cysteine S-oxide => S-(Hercyn-2-yl)-L-cysteine S-oxide. gamma-L-Glutamyl-S-(hercyn-2-yl)-L-cysteine S-oxide + H2O <=> S-(Hercyn-2-yl)-L-cysteine S-oxide + L-Glutamate (R11021, EC 3.5.1.118). Catalysed by gamma-glutamyl hercynylcysteine S-oxide hydrolase: egtC (GCE86_13000).
5) S-(Hercyn-2-yl)-L-cysteine S-oxide => Ergothioneine. Reaction R11023. No gene is listed for this step.

## Histidine degradation, histidine => N-formiminoglutamate => glutamate (module M00045, partly present)
1) L-Histidine => Urocanate. L-Histidine <=> Urocanate + Ammonia (R01168, EC 4.3.1.3). Catalysed by histidine ammonia-lyase: hutH (GCE86_00115).
2) Urocanate => 4-Imidazolone-5-propanoate. 4-Imidazolone-5-propanoate <=> Urocanate + H2O (R02914, EC 4.2.1.49). Catalysed by urocanate hydratase: GCE86_00135.
3) 4-Imidazolone-5-propanoate => N-Formimino-L-glutamate. 4-Imidazolone-5-propanoate + H2O <=> N-Formimino-L-glutamate (R02288, EC 3.5.2.7). Catalysed by imidazolonepropionase: GCE86_00120.
4) N-Formimino-L-glutamate => N-Formyl-L-glutamate. Reaction R02286. No gene is listed for this step.
5) N-Formyl-L-glutamate => L-Glutamate. Reaction R00525. No gene is listed for this step.

## Further reactions
Imidazole-4-acetaldehyde => Imidazole-4-acetate. Imidazole-4-acetaldehyde + NAD+ + H2O <=> Imidazole-4-acetate + NADH + H+ (R04065, EC 1.2.1.3). Catalysed by aldehyde dehydrogenase (NAD+): GCE86_04835, GCE86_29510.
L-Histidine => Histamine. L-Histidine <=> Histamine + CO2 (R01167, EC 4.1.1.22). Catalysed by histidine decarboxylase: GCE86_15670.

## Modules complete in this genome
Histidine biosynthesis, PRPP => histidine (M00026)
